Phosphatidylglycerol biosynthesis in Gambusia affinis

Class: Phospholipid metabolism. Proteins placed by automatic annotation (unreviewed entries).

Sub-pathway: phosphatidylglycerol from CDP-diacylglycerol
Step 1 of 2: CDP-diacylglycerol--glycerol-3-phosphate 1-phosphatidyltransferase (EC 2.7.8.5). Genes: CCH79_00003145 (A0A315VEY2)
  a CDP-1,2-diacyl-sn-glycerol + sn-glycerol 3-phosphate = a 1,2-diacyl-sn-glycero-3-phospho-(1'-sn-glycero-3'-phosphate) + CMP + H(+) [RHEA:12593]
